Organism: Anolis carolinensis. Proteins placed by automatic annotation (unreviewed entries).

Sub-pathway: L-ascorbate from UDP-alpha-D-glucuronate
Step 4 of 4: L-gulonolactone oxidase (EC 1.1.3.8). Genes: ENSACAG00000010854.4 (H9GGZ6)
  L-gulono-1,4-lactone + O2 = L-ascorbate + H2O2 + H(+) [RHEA:32363]

Pathway: L-ascorbate biosynthesis via UDP-alpha-D-glucuronate pathway (cofactor biosynthesis) in Anolis carolinensis.
